Proline biosynthesis in Ruthenibacterium lactatiformans

Genome GCF_900683755.1 (Clostridia); 3 of 4 orthologous groups present.

- ProB, Glutamate 5-kinase (COG0263; EC 2.7.2.11): E4L75_RS16240 (WP_050005050.1, 261 aa)
- ProA, Gamma-glutamyl phosphate reductase (COG0014; EC 1.2.1.41): E4L75_RS16245 (WP_134109204.1, 411 aa)
- ProC, Pyrroline-5-carboxylate reductase (COG0345; EC 1.5.1.2): E4L75_RS15190 (WP_050004922.1, 263 aa)
Not found in this genome: OCDMu (COG2423)
